A KEGG organism pathway
Organism: Microbacterium plantarum (Prokaryotes > Bacteria > Actinomycetota > Microbacterium)
Genes are placed on KEGG's reference pathway by orthology. The organism may not use every step.
Only part of this genome's gene assignments is listed here.

Reaction sequence 1
(1) Acetyl-CoA <=> Acetyl phosphate. Acetyl-CoA + Orthophosphate <=> CoA + Acetyl phosphate (R00230, EC 2.3.1.8). Catalysed by phosphate acetyltransferase: pta (VC184_04520).
(2) Acetyl phosphate <=> Acetate. ATP + Acetate <=> ADP + Acetyl phosphate (R00315, EC 2.7.2.1). Catalysed by acetate kinase: VC184_04525.

Reaction sequence 2 (genes listed for only part of it)
(1) Acetyl-CoA => Pyruvate. Reaction R01196 or R10866.
(2) Pyruvate => Phosphoenolpyruvate. Reaction R00199 or R00206.
(3) Phosphoenolpyruvate => Oxaloacetate. Orthophosphate + Oxaloacetate <=> H2O + Phosphoenolpyruvate + CO2 (R00345, EC 4.1.1.31). Catalysed by phosphoenolpyruvate carboxylase: VC184_08705.
* Alternative to steps 2-3: Pyruvate => Oxaloacetate. ATP + Pyruvate + HCO3- <=> ADP + Orthophosphate + Oxaloacetate (R00344, EC 6.4.1.1). Catalysed by pyruvate carboxylase: VC184_05305.
(4) Oxaloacetate => (S)-Malate. (S)-Malate + NAD+ <=> Oxaloacetate + NADH + H+ (R00342, EC 1.1.1.37). Catalysed by malate dehydrogenase: VC184_01360.
(5) (S)-Malate <=> Fumarate. (S)-Malate <=> Fumarate + H2O (R01082, EC 4.2.1.2). Catalysed by fumarate hydratase, class II: VC184_08585.
(6) Fumarate <=> Succinate. Quinone + Succinate <=> Hydroquinone + Fumarate (R02164, EC 1.3.5.1). Catalysed by succinate dehydrogenase flavoprotein subunit: sdhA (VC184_12385); succinate dehydrogenase cytochrome b subunit: sdhC (VC184_12375).
(7) Succinate => Succinyl-CoA. ATP + Succinate + CoA <=> ADP + Orthophosphate + Succinyl-CoA (R00405, EC 6.2.1.5). Catalysed by succinyl-CoA synthetase alpha subunit: sucD (VC184_12755); succinyl-CoA synthetase beta subunit: sucC (VC184_12760).
(8) Succinyl-CoA => 2-Oxoglutarate. Reaction R01197.
(9) 2-Oxoglutarate => Isocitrate. Isocitrate + NADP+ <=> 2-Oxoglutarate + CO2 + NADPH + H+ (R00267, EC 1.1.1.42). Catalysed by isocitrate dehydrogenase: VC184_12605.
(10) Isocitrate => cis-Aconitate. Isocitrate <=> cis-Aconitate + H2O (R01900, EC 4.2.1.3). Catalysed by aconitate hydratase A / 2-methylisocitrate dehydratase: acnA (VC184_06120).
(11) cis-Aconitate => Citrate. Citrate <=> cis-Aconitate + H2O (R01325, EC 4.2.1.3). Catalysed by aconitate hydratase A / 2-methylisocitrate dehydratase: acnA.
(12) Citrate => (3S)-Citryl-CoA. Reaction R01322.
(13) (3S)-Citryl-CoA => Oxaloacetate + Acetyl-CoA. Reaction R00354.

Further reactions
* Acetoacetyl-CoA => Acetyl-CoA. 2 Acetyl-CoA <=> CoA + Acetoacetyl-CoA (R00238, EC 2.3.1.9). Catalysed by acetyl-CoA C-acetyltransferase: VC184_06715.
* Acetate => Acetyl-CoA. ATP + Acetate + CoA <=> AMP + Diphosphate + Acetyl-CoA (R00235, EC 6.2.1.1). Catalysed by acetyl-CoA synthetase: VC184_04450, acs (VC184_10715).

This pathway is Carbon fixation pathways in prokaryotes - Microbacterium plantarum.
KEGG pathway mpln00720
Class: Metabolism > Energy metabolism

Modules complete in this genome
* Phosphate acetyltransferase-acetate kinase pathway, acetyl-CoA => acetate (M00579)
